Path2Models BMID000000140399: Reactions with no subsystem (part 3 of 3)
Organism: Toxoplasma gondii ME49
394 reactions and 261 genes.

reaction | equation | compartment | EC | gene rule | PMID
MNXR22700_i | H(+) + a (mannosyl)8-(N-acetylglucosaminyl)2-diphosphodolichol + a dolichyl phosphate <=> a (mannosyl)7-(N-acetylglucosaminyl)2-diphosphodolichol + a dolichyl β-D-mannosyl phosphate | intracellular | 2.4.1.260 | - | -
MNXR22699_i | H(+) + a (mannosyl)7-(N-acetylglucosaminyl)2-diphosphodolichol + a dolichyl phosphate <=> a (mannosyl)6-(N-acetylglucosaminyl)2-diphosphodolichol + a dolichyl β-D-mannosyl phosphate | intracellular | 2.4.1.259 | - | -
MNXR22698_i | H(+) + a (mannosyl)6-(N-acetylglucosaminyl)2-diphosphodolichol + a dolichyl phosphate <=> a (mannosyl)5-(N-acetylglucosaminyl)2-diphosphodolichol + a dolichyl β-D-mannosyl phosphate | intracellular | 2.4.1.258 | - | -
RXN-5465 | a (mannosyl)4-(N-acetylglucosaminyl)2-diphosphodolichol: C120H198N2O37P2 + GDP-alpha-D-mannose <=> a (mannosyl)5-(N-acetylglucosaminyl)2-diphosphodolichol + H(+) + GDP(2-) | intracellular | - | - | -
MNXR63279_i | 2 H(+) + a (mannosyl)3-(N-acetylglucosaminyl)2-diphosphodolichol + 2 GDP-alpha-D-mannose <=> 2 H(+) + a (mannosyl)5-(N-acetylglucosaminyl)2-diphosphodolichol + 2 GDP(2-) | intracellular | 2.4.1.131 | - | -
MNXR63278_i | H(+) + a (mannosyl)2-(N-acetylglucosaminyl)2-diphosphodolichol + GDP-alpha-D-mannose <=> H(+) + a (mannosyl)3-(N-acetylglucosaminyl)2-diphosphodolichol + GDP(2-) | intracellular | 2.4.1.257 | - | -
RXN0-1021 | GTP + H2O <=> GDP(2-) + phosphate | intracellular | - | MetaCyc_37_M00774_MONOMER or MetaCyc_641_M02546_MONOMER or MetaCyc_25_M01880_MONOMER | -
MNXR63988_i | H2O + dGDP + an oxidized NrdH glutaredoxin-like protein <=> GDP(2-) + a reduced NrdH glutaredoxin-like protein | intracellular | 1.17.4.- | - | -
MNXR63986_i | UDP + a reduced NrdH glutaredoxin-like protein <=> H2O + dUDP + an oxidized NrdH glutaredoxin-like protein | intracellular | 1.17.4.- | - | -
MNXR62119_i | CDP + an oxidized NrdH glutaredoxin-like protein <=> H2O + dCDP + a reduced NrdH glutaredoxin-like protein | intracellular | 1.17.4.- | - | -
MNXR63987_i | H2O + dADP + an oxidized NrdH glutaredoxin-like protein <=> ADP + a reduced NrdH glutaredoxin-like protein | intracellular | 1.17.4.- | - | -
MNXR64099_i | H(+) + mannosyl-inositol-phosphorylceramide + GDP(2-) <=> inositol-P-ceramide + GDP-alpha-D-mannose | intracellular | 2.4.1.- | - | -
MNXR64098_i | H(+) + an α hydroxyphytoceramide + an inositol phosphate <=> inositol-P-ceramide + H2O | intracellular | 2.4.1.- | - | -
MNXR63277_i | H(+) + a mannosyl-(N-acetylglucosaminyl)2-diphosphodolichol + GDP-alpha-D-mannose <=> H(+) + a (mannosyl)2-(N-acetylglucosaminyl)2-diphosphodolichol + GDP(2-) | intracellular | 2.4.1.132 | - | -
MNXR55553_i | H(+) + H2O + GDP-alpha-D-mannose <=> H(+) + D-mannopyranose + GDP(2-) | intracellular | 3.2.1.- | - | -
MNXR61591_i | H(+) + a dolichyl phosphate + GDP-alpha-D-mannose <=> GDP(2-) + a dolichyl β-D-mannosyl phosphate | intracellular | 2.4.1.83 | MetaCyc_65_M01140_MONOMER | -
MNXR61530_i | H(+) + a mannosyl-(N-acetylglucosaminyl)2-diphosphodolichol + GDP(2-) <=> H(+) + an (N-acetylglucosaminyl)2-diphosphodolichol + GDP-alpha-D-mannose | intracellular | 2.4.1.142 | - | -
MNXR61529_i | H(+) + an (N-acetylglucosaminyl)2-diphosphodolichol + UDP <=> an N-acetylglucosaminyl-diphosphodolichol + UDP-N-acetyl-alpha-D-glucosamine(2-) | intracellular | 2.4.1.141 | - | -
MNXR19592_i | an N-acetylglucosaminyl-diphosphodolichol + UMP(2-) <=> a dolichyl phosphate + UDP-N-acetyl-alpha-D-glucosamine(2-) | intracellular | 2.7.8.15 | - | -
MNXR22702_i | H(+) + a glucosyl-(mannosyl)9-(N-acetylglucosaminyl)2-diphosphodolichol + a dolichyl phosphate <=> a (mannosyl)9-(N-acetylglucosaminyl)2-diphosphodolichol + a dolichyl β-D-glucosyl phosphate | intracellular | 2.4.1.267 | - | -
MNXR37666_i | H(+) + a dolichyl phosphate + dolichyl diphosphooligosaccharide <=> a (glucosyl)2(mannosyl)9-(N-acetylglucosaminyl)2-diphosphodolichol + a dolichyl β-D-glucosyl phosphate | intracellular | 2.4.1.256 | - | -
MNXR22703_i | H(+) + a (glucosyl)2(mannosyl)9-(N-acetylglucosaminyl)2-diphosphodolichol + a dolichyl phosphate <=> a glucosyl-(mannosyl)9-(N-acetylglucosaminyl)2-diphosphodolichol + a dolichyl β-D-glucosyl phosphate | intracellular | 2.4.1.265 | - | -
MNXR5195_i | UDP-N-acetyl-alpha-D-glucosamine(2-) <=> UDP-N-acetyl-D-galactosamine | intracellular | 5.1.3.7 | MetaCyc_42_M03458_MONOMER | -
MNXR63290_i | UDP + p-aminobenzoate-β-D-glucopyranosyl ester <=> 4-aminobenzoate + UDP-D-glucose(2-) | intracellular | - | - | -
7,8-Dihydrobiopterin:NADP+ oxidoreductase | H(+) + Sepiapterin + NADPH <=> NADP(+) + L-erythro-7,8-dihydrobiopterin | intracellular | 1.1.1.153 | MetaCyc_44_M04672_MONOMER | -
MNXR3146_i | H(+) + (S)-2-hydroxy-2-ethyl-3-oxobutanoate + NADPH <=> (2R,3R)-2,3-dihydroxy-3-methylpentanoate + NADP(+) | intracellular | 1.1.1.86 | - | -
MNXR23882_i | H(+) + NADPH + a 3-oxo-palmitoyl-[acp] <=> an (R)-3-hydroxypalmitoyl-[acp] + NADP(+) | intracellular | 1.1.1.100 | - | -
MNXR20008_i | H2O + a trans hexadecenoyl-[acp] <=> an (R)-3-hydroxypalmitoyl-[acp] | intracellular | 4.2.1.59 | - | -
PAPSREDGLUT-RXN | a classical dithiol glutaredoxin (reduced): + 3'-phosphoadenosine-5'-phosphosulfate <=> a classical dithiol glutaredoxin (oxidized): + H(+) + HSO(3)(-) + adenosine-3',5'-bisphosphate: C10H15N5O10P2 | intracellular | - | - | -
MNXR444_i | H2O + cis-aconitate(3-) <=> D-threo-isocitrate(3-) | intracellular | 4.2.1.3 | MetaCyc_42_M03524_MONOMER | -
MNXR24160_i | L-cysteine zwitterion + an L-cysteine desulfurase <=> L-alanine zwitterion + an [L-cysteine desulfurase]-S-sulfanyl-L-cysteine | intracellular | 2.8.1.7 | MetaCyc_145_M00333_MONOMER or MetaCyc_27_M00002_MONOMER | -
MNXR20243_i | O-phosphonato-L-homoserine(2-) + L-cysteine zwitterion <=> L-cystathionine dizwitterion + phosphate | intracellular | 2.5.1.- | - | -
superoxide:superoxide oxidoreductase | 2 H(+) + 2 superoxide <=> hydrogen peroxide + dioxygen | intracellular | 1.15.1.1 | MetaCyc_583_M00021_MONOMER or MetaCyc_583_M00020_MONOMER | -
MNXR62024_i | H(+) + isobutyryl-CoA + FAD <=> H(+) + FADH2 + methylacrylyl-CoA | intracellular | 1.3.8.- | - | -
MNXR62029_i | H2O + methylacrylyl-CoA <=> 3-hydroxy-2-methylpropanoyl-CoA(4-) | intracellular | 4.2.1.17 | MetaCyc_611_M00052_MONOMER | -
3-Hydroxy-2-methylpropanoyl-CoA hydrolase | H(+) + CoA + 3-hydroxy-2-isobutyrate <=> 3-hydroxy-2-methylpropanoyl-CoA(4-) + H2O | intracellular | 3.1.2.4 | - | -
GLYCEROL-3-P-ACYLTRANSFER-RXN | sn-glycerol 3-phosphate(2-) + acyl-[acyl-carrier protein] <=> 1-acyl-sn-glycerol 3-phosphate + holo-[acyl-carrier protein] | intracellular | - | MetaCyc_59_M06127_MONOMER or MetaCyc_55_M04664_MONOMER | -
acyl-ACP:sn-glycerol-3-phosphate 1-O-acyltransferase | sn-glycerol 3-phosphate(2-) + acyl-[acyl-carrier protein] <=> 1-acyl-sn-glycerol 3-phosphate + holo-[acyl-carrier protein] | intracellular | 2.3.1.15 | - | -
acyl-ACP:1-acyl-sn-glycerol-3-phosphate 2-O-acyltransferase | a 1,2-diacylglycerol-3-phosphate + holo-[acyl-carrier protein] <=> 1-acyl-sn-glycerol 3-phosphate + acyl-[acyl-carrier protein] | intracellular | 2.3.1.51 | MetaCyc_49_M03239_MONOMER or MetaCyc_113_M00788_MONOMER | -
ACRPROPION-RXN | acryloyl-CoA(4-) + a reduced electron transferring flavoprotein: <=> an oxidized electron transferring flavoprotein: + propanoyl-CoA | intracellular | - | - | -
MNXR37177_i | a quinone + (S)-malate <=> a quinol + oxaloacetate | intracellular | 1.1.5.4 | MetaCyc_80_M00006_MONOMER | -
RXN-9927 | a quinone + sn-glycerol 3-phosphate(2-) <=> a quinol + glycerone phosphate | intracellular | - | - | -
MNXR55516_i | Ubiquinone-8 + sn-glycerol 3-phosphate(2-) <=> ubiquinol-8 + glycerone phosphate | intracellular | 1.1.5.3, 1.1.99.5 | MetaCyc_55_M05083_MONOMER or MetaCyc_547_M00082_MONOMER or MetaCyc_26_M00234_MONOMER | -
RXN-6841 | sn-glycerol 3-phosphate(2-) + FAD <=> glycerone phosphate + FADH2 | intracellular | - | MetaCyc_55_M05083_MONOMER or MetaCyc_547_M00082_MONOMER or MetaCyc_26_M00234_MONOMER | -
RXN-3781 | (S)-malate <=> oxaloacetate | intracellular | - | - | -
MNXR63262_i | 2 H(+) + 2-dehydrolubimin <=> lubimin | intracellular | - | - | -
citrate hydroxymutase | isocitrate(3-) <=> citrate | intracellular | 4.2.1.3 | TGME49_226730 [TGME49_026730] | -
MNXR22657_i | 15-hydroxysolavetivone <=> 2-dehydrolubimin | intracellular | - | - | -
MNXR56992_i | H(+) + 1-phosphonato-alpha-D-glucuronate(3-) + ADP <=> ATP + D-glucuronate | intracellular | 2.7.1.43 | - | -
MNXR62353_i | 2 H(+) + D-glucosyl-N-acylsphingosine <=> 2 H(+) + beta-D-glucosyl-(1<->1)-ceramide | intracellular | - | - | -
MNXR56429_i | H(+) + serine zwitterion + phosphate <=> H(+) + O-phosphonatooxyserine(2-) + H2O | intracellular | 3.1.3.3 | MetaCyc_41_M01375_MONOMER | -
MNXR8103_i | H(+) + 1-phosphonato-alpha-D-galacturonate(3-) + ADP <=> ATP + D-galacturonate | intracellular | 2.7.1.44 | - | -
MALDEXPHOSPHORYL-RXN | a maltodextrin: + phosphate <=> alpha-D-glucose 1-phosphate(2-) + alpha-maltotetraose | intracellular | - | MetaCyc_583_M05378_MONOMER | -
MNXR61973_i | limit dextrin + alpha-D-glucose 1-phosphate(2-) <=> glycogen + phosphate | intracellular | 2.4.1.1 | MetaCyc_583_M05378_MONOMER | -
MNXR61970_i | alpha-D-glucose <=> glycogen | intracellular | 2.4.1.18 | MetaCyc_50_M00029_MONOMER or MetaCyc_583_M05756_MONOMER | -
MNXR19760_i | H2O + glycogen <=> beta-D-glucose + glycogen | intracellular | 3.2.1.3 | MetaCyc_583_M05417_MONOMER or MetaCyc_583_M05416_MONOMER or MetaCyc_55_M04758_MONOMER or MetaCyc_20_M03906_MONOMER or MetaCyc_49_M03432_MONOMER or MetaCyc_49_M03292_MONOMER or MetaCyc_113_M00791_MONOMER | -
R81-RXN | beta-D-glucose + ATP <=> beta-D-glucose 6-phosphate(2-) + ADP | intracellular | - | - | -
MNXR20123_i | H2O + beta-melibiose <=> beta-D-glucose + alpha-D-galactose | intracellular | 3.2.1.22 | MetaCyc_52_M00029_MONOMER | -
MNXR39730_i | beta-D-glucose + alpha-maltotetraose <=> alpha-maltotriose + beta-maltose | intracellular | 2.4.1.25 | MetaCyc_59_M06069_MONOMER | -
MNXR39720_i | H2O + alpha-maltotriose <=> beta-maltose + alpha-D-glucose | intracellular | 3.2.1.20 | - | -
MNXR61972_i | ADP + alpha-D-glucose <=> ADP-D-glucose + alpha-D-glucose | intracellular | 2.4.1.21 | - | -
MNXR61550_i | cyclomaltodextrin <=> alpha-D-glucose | intracellular | 2.4.1.19 | MetaCyc_583_M05648_MONOMER | -
MNXR61869_i | H2O + alpha-D-glucose <=> alpha-maltopentaose + alpha-D-glucose | intracellular | 3.2.1.1 | - | -
MNXR62020_i | H2O + alpha-D-glucose <=> alpha-D-glucose + alpha-D-glucose | intracellular | 3.2.1.20 | MetaCyc_52_M01559_MONOMER | -
MNXR63373_i | alpha-D-glucose <=> starch | intracellular | 2.4.1.18 | MetaCyc_50_M00029_MONOMER or MetaCyc_583_M05756_MONOMER | -
MNXR39737_i | alpha-maltotriose + alpha-D-glucose 1-phosphate(2-) <=> alpha-maltotetraose + phosphate | intracellular | 2.4.1.1 | - | -
MNXR61989_i | linear maltodextrin <=> alpha-maltotetraose | intracellular | - | - | -
MNXR63884_i | H2O + limit dextrin <=> alpha-maltotetraose + a debranched limit dextrin | intracellular | 3.2.1.33 | - | -
MNXR62019_i | beta-D-glucose + alpha-maltotriose <=> alpha-maltotetraose + H2O | intracellular | - | - | -
MNXR37145_i | alpha-maltotetraose + alpha-D-glucose 1-phosphate(2-) <=> glycogen + phosphate | intracellular | 2.4.1.1 | MetaCyc_583_M05378_MONOMER | -
MNXR8754_i | beta-D-galactose <=> alpha-D-galactose | intracellular | 5.1.3.3, 5.1.3.- | - | -
MNXR20373_i | H(+) + alpha-D-galactose 1-phosphate(2-) + ADP <=> ATP + alpha-D-galactose | intracellular | 2.7.1.6 | MetaCyc_44_M02561_MONOMER | -
MNXR37313_i | beta-D-glucose 1-phosphate(2-) <=> alpha-D-glucose 1-phosphate(2-) | intracellular | - | - | -
MNXR55905_i | H2O + phytosphingosine 1-phosphate <=> phosphate + 4-hydroxysphinganine | intracellular | - | - | -
MNXR38035_i | 3 H(+) + N-acyl-4-hydroxysphinganine <=> aldehyde + 4-hydroxysphinganine | intracellular | - | - | -
MNXR55918_i | H(+) + phytosphingosine 1-phosphate + ADP <=> ATP + 4-hydroxysphinganine | intracellular | 2.7.1.91 | - | -
D-ribose pyranase | beta-D-ribopyranose <=> beta-D-ribose | intracellular | 5.-.-.-, 5.4.99.-, 5.5.1.n1 | - | -
MNXR22937_i | 2 H(+) + Plant-Ceramides-IV <=> Plant-Ceramides-III | intracellular | - | - | -
MNXR22676_i | ATP + N-acetyl-L-2-aminoadipate <=> N-acetyl-L-2-aminoadipate 6-phosphate + ADP | intracellular | - | - | -
MNXR20038_i | a protein with correct disulfide bonds <=> a protein with incorrect disulfide bonds | intracellular | 5.3.4.1 | MetaCyc_50_M05631_MONOMER or MetaCyc_59_M03588_MONOMER or MetaCyc_27_M00003_MONOMER | -
ATP diphosphohydrolase (phosphate-forming) | 2 H2O + ATP <=> 2 H(+) + AMP + 2 phosphate | intracellular | 3.6.1.5 | MetaCyc_583_M05389_MONOMER | -
3',5'-Cyclic-nucleotide 5'-nucleotidohydrolase | H(+) + a nucleoside monophosphate <=> a nucleoside 3',5'-cyclic phosphate + H2O | intracellular | 3.1.4.17 | MetaCyc_20_M03727_MONOMER or MetaCyc_49_M03267_MONOMER or MetaCyc_641_M01498_MONOMER | -
MNXR22661_i | 2 H(+) + 3-hydroxylubimin <=> 3-hydroxy-15-dihydrolubimin | intracellular | - | - | -
MNXR20028_i | a 3'-terminal unsaturated sugar + a 5'-phosphopolynucleotide <=> a DNA containing abasic site | intracellular | 4.2.99.18 | MetaCyc_35_M00892_MONOMER | -
TRANS-2-DECENOYL-ACP-ISOM-RXN | a trans-2-enoyl-[acyl-carrier protein] <=> a cis-Δ3-decenoyl-[acp] | intracellular | - | - | -
UMPKI-RXN | ATP + UMP(2-) <=> H(+) + ADP + UDP | intracellular | - | - | -
MNXR64096_i | H2O + N-acyl-4-hydroxysphinganine <=> an α hydroxyphytoceramide | intracellular | - | - | -
MNXR22660_i | 3-hydroxylubimin <=> rishitin | intracellular | - | - | -
MNXR61931_i | H2O + (2S,3R)-2-azaniumyl-3-hydroxyoctadecyl phosphate <=> phosphate + sphinganine | intracellular | 3.1.3.- | - | -
MNXR19533_i | H(+) + an [eIF5A-precursor]-deoxyhypusine + propane-1,3-diamine <=> spermidine(3+) + an [eIF5A-precursor]-lysine | intracellular | 2.5.1.46 | MetaCyc_46_M00007_MONOMER | -
MNXR61854_i | pyruvate + N-acetyl-alpha-D-mannosamine <=> N-acetylneuraminate | intracellular | 4.1.3.3 | - | -
MNXR49336_i | peptidylproline (ω = 180) <=> peptidylproline (ω = 0) | intracellular | 5.2.1.8 | MetaCyc_59_M03402_MONOMER or MetaCyc_59_M03521_MONOMER or MetaCyc_44_M02604_MONOMER or MetaCyc_55_M00179_MONOMER or MetaCyc_49_M03261_MONOMER or MetaCyc_49_M00019_MONOMER or MetaCyc_76_M00007_MONOMER or MetaCyc_76_M00011_MONOMER or MetaCyc_541_M00136_MONOMER or MetaCyc_80_M00025_MONOMER or MetaCyc_641_M01591_MONOMER | -
MNXR20666_i | H2O + a protein-L-tyrosine phosphate <=> a [protein]-L-tyrosine + phosphate | intracellular | 3.1.3.48 | MetaCyc_583_M05618_MONOMER | -
2.7.1.123-RXN | Protein: + ATP <=> O-PHOSPHOPROTEIN + ADP | intracellular | - | MetaCyc_46_M01669_MONOMER or MetaCyc_55_M04999_MONOMER or MetaCyc_49_M03147_MONOMER or MetaCyc_57_M01826_MONOMER or MetaCyc_52_M01622_MONOMER | -
MNXR22783_i | 3 H(+) + dimethylarsinate <=> dimethylarsinous acid + H2O | intracellular | - | - | -
MNXR61950_i | H2O + a [protein]-L-histidine + D-fructofuranose 1-phosphate(2-) <=> keto-D-fructose + 3'-phospho-L-histidine | intracellular | 2.7.1.69 | - | -
MNXR24609_i | H(+) + an inositol phosphate + mannosyl-inositol-phosphorylceramide <=> mannosyl-diinositol-phosphorylceramide + H2O | intracellular | 2.4.1.- | - | -
MNXR2272_i | H2O + (6R)-5,10-methenyltetrahydrofolate <=> H(+) + (6S)-5-formyltetrahydrofolate(2-) | intracellular | - | - | -
MNXR2316_i | (6R)-5,10-methenyltetrahydrofolate + ADP + phosphate <=> (6S)-5-formyltetrahydrofolate(2-) + ATP | intracellular | 6.3.3.2 | - | -
MNXR2930_i | H(+) + 2 L-methionine zwitterion <=> S-methyl-L-methionine zwitterion + homocysteine zwitterion | intracellular | 2.1.1.10 | - | -
MNXR63195_i | 2 H(+) + GMP(3-) + L-galactopyranose + phosphate <=> GDP-beta-L-galactose + 2 H2O | intracellular | - | - | -
MYOSIN-LIGHT-CHAIN-KINASE-RXN | [MYOSIN LIGHT-CHAIN] + ATP <=> [MYOSIN LIGHT-CHAIN] PHOSPHATE + ADP | intracellular | - | MetaCyc_49_M03223_MONOMER | -
3-mercaptopyruvate:cyanide sulfurtransferase | H(+) + pyruvate + isothiocyanic acid <=> H(+) + 3-mercaptopyruvate + hydrogen cyanide | intracellular | 2.8.1.2 | MetaCyc_541_M01201_MONOMER | -
MNXR61929_i | cyclobutadipyrimidine <=> DNA-Adjacent-Pyrimidines | intracellular | 4.1.99.3 | MetaCyc_20_M03950_MONOMER | -
PROTEIN-METHIONINE-S-OXIDE-REDUCTASE-RXN | thioredoxin disulfide: <=> a protein-L-methionine-(S)-S-oxide + reduced thioredoxin: | intracellular | - | MetaCyc_42_M00056_MONOMER | -
Tetradecanoyl-CoA:glycylpeptide N-tetradecanoyltransferase | CoA + N-tetradecanoylglycylpeptide <=> myristoyl-CoA(4-) + glycylpeptide | intracellular | 2.3.1.97 | MetaCyc_25_M01851_MONOMER | -
Acyl phosphate phosphohydrolase | H(+) + fatty acid anion + phosphate <=> acyl monophosphate + H2O | intracellular | 3.6.1.7 | MetaCyc_55_M04800_MONOMER | -
MNXR61979_i | holocytochrome c <=> an apo c-type cytochrome + heme b | intracellular | 4.4.1.17 | MetaCyc_583_M05596_MONOMER or MetaCyc_83_M01209_MONOMER | -
BIOMASS_REACTION | glycine + L-tyrosine zwitterion + L-aspartate(1-) + L-lysinium(1+) + L-threonine zwitterion + L-isoleucine zwitterion + L-leucine zwitterion + L-valine zwitterion + L-argininium(1+) + L-asparagine zwitterion + glutamate(1-) + L-glutamine zwitterion + L-proline + L-histidine zwitterion + L-alanine zwitterion + L-serine + L-cysteine zwitterion + L-methionine zwitterion + L-phenylalanine + L-tryptophan zwitterion + AMP + GMP(3-) + CMP + UMP(2-) + dAMP + dGMP(2-) + dCMP(2-) + dTMP + glycogen + ATP => ADP + phosphate + biomass | biomass | - | - | -
Phosphoprotein phosphohydrolase | H2O + a phosphoprotein <=> protein polypeptide chain + phosphate | intracellular | 3.1.3.16 | MetaCyc_65_M00007_MONOMER or MetaCyc_65_M01964_MONOMER or MetaCyc_38_M01053_MONOMER or MetaCyc_583_M05384_MONOMER or MetaCyc_46_M01756_MONOMER or MetaCyc_46_M01748_MONOMER or MetaCyc_46_M01695_MONOMER or MetaCyc_42_M03343_MONOMER or MetaCyc_59_M00077_MONOMER or MetaCyc_59_M03617_MONOMER or MetaCyc_44_M02718_MONOMER or MetaCyc_44_M02695_MONOMER or MetaCyc_74_M00437_MONOMER or MetaCyc_20_M05880_MONOMER or MetaCyc_20_M00355_MONOMER or MetaCyc_20_M00347_MONOMER or MetaCyc_49_M03411_MONOMER or MetaCyc_31_M00003_MONOMER or MetaCyc_39_M00372_MONOMER or MetaCyc_57_M01754_MONOMER or MetaCyc_57_M00030_MONOMER or MetaCyc_641_M00170_MONOMER or MetaCyc_25_M00214_MONOMER or MetaCyc_83_M01213_MONOMER | -
ATP:protein phosphotransferase | ATP + protein polypeptide chain <=> a phosphoprotein + ADP | intracellular | 2.7.1.13, 2.7.11.1, 2.7.11.10, 2.7.11.11, 2.7.11.12, 2.7.11.13, 2.7.11.17, 2.7.11.21, 2.7.11.22, 2.7.11.24, 2.7.11.25, 2.7.11.30, 2.7.11.8, 2.7.11.9, 2.7.12.1, 2.7.12.2 | MetaCyc_33_M01388_MONOMER or MetaCyc_46_M01627_MONOMER or MetaCyc_42_M00113_MONOMER or MetaCyc_42_M03447_MONOMER or MetaCyc_59_M03469_MONOMER or MetaCyc_59_M03636_MONOMER or MetaCyc_44_M02636_MONOMER or MetaCyc_55_M04644_MONOMER or MetaCyc_55_M04730_MONOMER or MetaCyc_49_M05665_MONOMER or MetaCyc_49_M03131_MONOMER or MetaCyc_57_M00024_MONOMER or MetaCyc_52_M01639_MONOMER or MetaCyc_52_M00019_MONOMER or MetaCyc_64_M00323_MONOMER or MetaCyc_25_M01842_MONOMER | -
MNXR61742_i | protein polypeptide chain <=> a peptide | intracellular | 3.4.11.15, 3.4.11.20, 3.4.11.21, 3.4.11.3, 3.4.11.6, 3.4.18.1, 3.4.21.-, 3.4.21.1, 3.4.21.10, 3.4.21.100, 3.4.21.102, 3.4.21.103, 3.4.21.106, 3.4.21.107, 3.4.21.108, 3.4.21.109, 3.4.21.112, 3.4.21.117, 3.4.21.118, 3.4.21.12, 3.4.21.19, 3.4.21.2, 3.4.21.20, 3.4.21.25, 3.4.21.26, 3.4.21.3, 3.4.21.34, 3.4.21.35, 3.4.21.36, 3.4.21.37, 3.4.21.39, 3.4.21.4, 3.4.21.48, 3.4.21.49, 3.4.21.50, 3.4.21.53, 3.4.21.57, 3.4.21.59, 3.4.21.61, 3.4.21.62, 3.4.21.63, 3.4.21.64, 3.4.21.65, 3.4.21.66, 3.4.21.67, 3.4.21.70, 3.4.21.71, 3.4.21.76, 3.4.21.78, 3.4.21.79, 3.4.21.80, 3.4.21.81, 3.4.21.82, 3.4.21.90, 3.4.21.91, 3.4.21.92, 3.4.21.93, 3.4.21.94, 3.4.21.96, 3.4.21.97, 3.4.21.99, 3.4.22.1, 3.4.22.10, 3.4.22.15, 3.4.22.16, 3.4.22.2, 3.4.22.25, 3.4.22.27, 3.4.22.3, 3.4.22.30, 3.4.22.31, 3.4.22.32, 3.4.22.33, 3.4.22.34, 3.4.22.35, 3.4.22.37, 3.4.22.38, 3.4.22.39, 3.4.22.41, 3.4.22.42, 3.4.22.43, 3.4.22.44, 3.4.22.46, 3.4.22.47, 3.4.22.48, 3.4.22.50, 3.4.22.51, 3.4.22.52, 3.4.22.6, 3.4.22.67, 3.4.22.7, 3.4.22.8, 3.4.23.1, 3.4.23.12, 3.4.23.16, 3.4.23.18, 3.4.23.19, 3.4.23.2, 3.4.23.20, 3.4.23.21, 3.4.23.22, 3.4.23.23, 3.4.23.24, 3.4.23.25, 3.4.23.26, 3.4.23.28, 3.4.23.29, 3.4.23.3, 3.4.23.30, 3.4.23.31, 3.4.23.32, 3.4.23.34, 3.4.23.40, 3.4.23.41, 3.4.23.42, 3.4.23.44, 3.4.23.47, 3.4.23.49, 3.4.23.5, 3.4.24.1, 3.4.24.11, 3.4.24.12, 3.4.24.15, 3.4.24.17, 3.4.24.18, 3.4.24.20, 3.4.24.21, 3.4.24.22, 3.4.24.23, 3.4.24.24, 3.4.24.25, 3.4.24.26, 3.4.24.27, 3.4.24.28, 3.4.24.29, 3.4.24.30, 3.4.24.31, 3.4.24.33, 3.4.24.34, 3.4.24.35, 3.4.24.36, 3.4.24.37, 3.4.24.38, 3.4.24.39, 3.4.24.40, 3.4.24.41, 3.4.24.42, 3.4.24.43, 3.4.24.44, 3.4.24.45, 3.4.24.46, 3.4.24.47, 3.4.24.48, 3.4.24.49, 3.4.24.50, 3.4.24.51, 3.4.24.52, 3.4.24.53, 3.4.24.54, 3.4.24.6, 3.4.24.60, 3.4.24.61, 3.4.24.62, 3.4.24.63, 3.4.24.65, 3.4.24.66, 3.4.24.67, 3.4.24.69, 3.4.24.72, 3.4.24.73, 3.4.24.74, 3.4.24.78, 3.4.24.81, 3.4.24.83, 3.4.24.85, 3.4.25.1, 5.3.4.1 | MetaCyc_65_M00014_MONOMER or MetaCyc_50_M00017_MONOMER or MetaCyc_38_M01078_MONOMER or MetaCyc_35_M00882_MONOMER or MetaCyc_583_M09175_MONOMER or MetaCyc_542_M00001_MONOMER or MetaCyc_55_M00081_MONOMER or MetaCyc_49_M03281_MONOMER or MetaCyc_49_M03152_MONOMER or MetaCyc_76_M00005_MONOMER or MetaCyc_80_M00050_MONOMER or MetaCyc_52_M00007_MONOMER | -
MNXR61856_i | 2 H(+) + an N-acylated amino acid + a peptide <=> an N-acylated peptide + H2O | intracellular | 3.4.19.1 | MetaCyc_50_M03138_MONOMER | -
MNXR61739_i | H2O + a peptide <=> an L-amino acid + a peptide | intracellular | 3.4.11.1, 3.4.11.14, 3.4.11.16, 3.4.11.9, 3.4.16.5, 3.4.17.1, 3.4.17.18, 3.4.17.19 | MetaCyc_80_M00088_MONOMER | -
MNXR19827_i | polypeptide <=> 2 polypeptide | intracellular | 3.4.11.-, 3.4.11.2, 3.4.21.- | MetaCyc_42_M03350_MONOMER or MetaCyc_42_M00032_MONOMER or MetaCyc_41_M02360_MONOMER | -